# Protein translocation > mitochondrion > inner mitochondrion membrane TIM translocation system > dual-localized regulatory component PRAT3/B14.7

Organism: Zea mays
Source: MapMan bin assignment (MapMan store resource 537)

Genes assigned to this bin (2):
- LOC100280883 (uncharacterized LOC100280883)
- LOC100280772 (protein translocase/ protein transporter)

Identifier: 23.2.2.5
Parent bin: Protein translocation > mitochondrion > inner mitochondrion membrane TIM translocation system
